Guanine degradation in Methylorubrum populi BJ001

Class: Purine metabolism. Proteins placed by automatic annotation (unreviewed entries).

Sub-pathway: xanthine from guanine
Step 1 of 1: guanine deaminase (EC 3.5.4.3). Genes: Mpop_1087 (B1ZB27)
  guanine + H2O + H(+) = xanthine + NH4(+) [RHEA:14665]
